EMBL GEMs Bradyrhizobium erythrophlei MT12: NAD Metabolism
Organism: Bradyrhizobium erythrophlei MT12
4 reactions and 2 genes.
The model file names no subsystems; reactions are grouped by the subsystem or pathway that their identifiers have in BiGG, VMH, KEGG or MetaCyc, so a group may be only a fragment of its pathway.

- ATP + Deamino-NAD+ + L-Glutamine + H2O => AMP + L-Glutamate + H+ + NAD+ + Diphosphate in the cytosol. Nicotinate-mononucleotide adenylyltransferase (EC 6.3.5.1), encoded by WP_092127202.1.
- H2O + NMN => Phosphate + N Ribosylnicotinamide C11H15N2O5 in the cytosol. Nicotinamide ribonucleotide phosphohydrolase (EC 3.1.3.5), encoded by WP_092121608.1.
- ATP + Nicotinate D-ribonucleoside => ADP + H+ + Nicotinate D-ribonucleotide in the cytosol. Nicotinate D-ribonucleotide synthase (ATP) (EC 2.7.1.173), encoded by WP_092121608.1.
- H2O + Nicotinate D-ribonucleotide => Phosphate + Nicotinate D-ribonucleoside in the cytosol. 5'-nucleotidase (EC 3.1.3.5), no gene assigned.

Genes: WP_092127202.1, WP_092121608.1